IMP biosynthesis via de novo pathway in Campylobacter iguaniorum

Class: Purine metabolism. Proteins placed by automatic annotation (unreviewed entries).

Sub-pathway: IMP from 5-formamido-1-(5-phospho-D-ribosyl)imidazole-4-carboxamide
Step 1 of 1: IMP cyclohydrolase (EC 3.5.4.10); phosphoribosylaminoimidazolecarboxamide formyltransferase (EC 2.1.2.3). Genes: purH (CIG1485E_0609, A0A076FF55)
  IMP + H2O = 5-formamido-1-(5-phospho-D-ribosyl)imidazole-4-carboxamide [RHEA:18445]
  (6R)-10-formyltetrahydrofolate + 5-amino-1-(5-phospho-beta-D-ribosyl)imidazole-4-carboxamide = 5-formamido-1-(5-phospho-D-ribosyl)imidazole-4-carboxamide + (6S)-5,6,7,8-tetrahydrofolate [RHEA:22192]

Sub-pathway: N(1)-(5-phospho-D-ribosyl)glycinamide from 5-phospho-alpha-D-ribose 1-diphosphate
Step 1 of 2: amidophosphoribosyltransferase (EC 2.4.2.14). Genes: purF (CIG1485E_0311, A0A076F9I3)
  5-phospho-beta-D-ribosylamine + L-glutamate + diphosphate = 5-phospho-alpha-D-ribose 1-diphosphate + L-glutamine + H2O [RHEA:14905]
Step 2 of 2: phosphoribosylamine--glycine ligase (EC 6.3.4.13). Genes: purD (CIG1485E_1287, A0A076FA82)
  5-phospho-beta-D-ribosylamine + glycine + ATP = N(1)-(5-phospho-beta-D-ribosyl)glycinamide + ADP + phosphate + H(+) [RHEA:17453]

Sub-pathway: N(2)-formyl-N(1)-(5-phospho-D-ribosyl)glycinamide from N(1)-(5-phospho-D-ribosyl)glycinamide (10-formyl THF route)
Step 1 of 1: phosphoribosylglycinamide formyltransferase 1 (EC 2.1.2.2). Genes: purN (CIG1485E_1582, A0A076FHY0)
  N(1)-(5-phospho-beta-D-ribosyl)glycinamide + (6R)-10-formyltetrahydrofolate = N(2)-formyl-N(1)-(5-phospho-beta-D-ribosyl)glycinamide + (6S)-5,6,7,8-tetrahydrofolate + H(+) [RHEA:15053]

Sub-pathway: 5-amino-1-(5-phospho-D-ribosyl)imidazole from N(2)-formyl-N(1)-(5-phospho-D-ribosyl)glycinamide
Step 1 of 2: phosphoribosylformylglycinamidine synthase (EC 6.3.5.3). Genes: purS (CIG1485E_1004, A0A076FA76), purL (CIG1485E_0607, A0A076FAG7)
  N(2)-formyl-N(1)-(5-phospho-beta-D-ribosyl)glycinamide + L-glutamine + ATP + H2O = 2-formamido-N(1)-(5-O-phospho-beta-D-ribosyl)acetamidine + L-glutamate + ADP + phosphate + H(+) [RHEA:17129]
Step 1 of 2: phosphoribosylformylglycinamidine synthase (EC 6.3.5.3); glutaminase (EC 3.5.1.2). Genes: purQ (CIG1485E_1005, A0A076FBR1)
  N(2)-formyl-N(1)-(5-phospho-beta-D-ribosyl)glycinamide + L-glutamine + ATP + H2O = 2-formamido-N(1)-(5-O-phospho-beta-D-ribosyl)acetamidine + L-glutamate + ADP + phosphate + H(+) [RHEA:17129]
  L-glutamine + H2O = L-glutamate + NH4(+) [RHEA:15889]
Step 2 of 2: phosphoribosylformylglycinamidine cyclo-ligase (EC 6.3.3.1). Genes: purM (CIG1485E_1652, A0A076FBZ6)
  2-formamido-N(1)-(5-O-phospho-beta-D-ribosyl)acetamidine + ATP = 5-amino-1-(5-phospho-beta-D-ribosyl)imidazole + ADP + phosphate + H(+) [RHEA:23032]

Sub-pathway: 5-amino-1-(5-phospho-D-ribosyl)imidazole-4-carboxylate from 5-amino-1-(5-phospho-D-ribosyl)imidazole (N5-CAIR route)
Step 2 of 2: 5-(carboxyamino)imidazole ribonucleotide mutase (EC 5.4.99.18). Genes: purE (CIG1485E_0735, A0A076F9B4)
  5-carboxyamino-1-(5-phospho-D-ribosyl)imidazole + H(+) = 5-amino-1-(5-phospho-D-ribosyl)imidazole-4-carboxylate [RHEA:13193]

Sub-pathway: 5-amino-1-(5-phospho-D-ribosyl)imidazole-4-carboxamide from 5-amino-1-(5-phospho-D-ribosyl)imidazole-4-carboxylate
Step 1 of 2: phosphoribosylaminoimidazolesuccinocarboxamide synthase (EC 6.3.2.6). Genes: purC (CIG1485E_1003, A0A076F9H3)
  5-amino-1-(5-phospho-D-ribosyl)imidazole-4-carboxylate + L-aspartate + ATP = (2S)-2-[5-amino-1-(5-phospho-beta-D-ribosyl)imidazole-4-carboxamido]succinate + ADP + phosphate + 2 H(+) [RHEA:22628]
Step 2 of 2: adenylosuccinate lyase (EC 4.3.2.2). Genes: purB (CIG1485E_1713, A0A076FDP8)
  (2S)-2-[5-amino-1-(5-phospho-beta-D-ribosyl)imidazole-4-carboxamido]succinate = 5-amino-1-(5-phospho-beta-D-ribosyl)imidazole-4-carboxamide + fumarate [RHEA:23920]
  N(6)-(1,2-dicarboxyethyl)-AMP = fumarate + AMP [RHEA:16853]

Sub-pathway: formate from 10-formyl-5,6,7,8-tetrahydrofolate
Step 1 of 1: formyltetrahydrofolate deformylase (EC 3.5.1.10). Genes: purU (CIG1485E_1053, A0A076FGH7)
  (6R)-10-formyltetrahydrofolate + H2O = (6S)-5,6,7,8-tetrahydrofolate + formate + H(+) [RHEA:19833]

Not placed at a step:
Other members. Genes: CIG1485E_1047 (A0A076FB41)
